Organism: Gallus gallus

Inferred computationally, by protein orthology, from the curated human pathway; names of forms and residue numbers follow that pathway's proteins.

Steps:

(1) Association of CCT/TriC with sphingosine kinase 1
Reaction: CCT/TRiC:ADP + SPHK1 → CCT/TRiC:ADP:Sphingosine kinase 1
Location: cytosol
Where:
  CCT/TRiC:ADP = complex of CCT8, 8 ADP, CCT2, CCT4, CCT5 (RCJMB04_3n20), CCT3, TCP1 (RCJMB04_2b5), SUMF2, CCT7
  CCT/TRiC:ADP:Sphingosine kinase 1 = complex of CCT/TRiC:ADP, SPHK1
Evidence (PubMed): 18775504

Participating genes (9): CCT2, CCT3, CCT4, CCT7, CCT8, RCJMB04_2b5, RCJMB04_3n20, SPHK1, SUMF2

Name of the pathway: Association of TriC/CCT with target proteins during biosynthesis
Reactome R-GGA-390471

Parent pathway: Chaperonin-mediated protein folding

Evidence (PubMed): 19011634